# Multi-process regulation > ppGpp (hyperphosphorylated guanylate) signalling > ppGpp hydrolase (RSH1)

Organism: Triticum turgidum
Source: MapMan bin assignment (PLAZA 5.0)

Genes assigned to this bin (2):
- TRITD4Av1G076780
- TRITD4Bv1G103790

Identifier: 27.13.3
Parent bin: Multi-process regulation > ppGpp (hyperphosphorylated guanylate) signalling
